MapMan bin: Amino acid metabolism > biosynthesis > pyruvate family > pyruvate-derived amino acids > leucine > isopropylmalate isomerase heterodimer > small subunit
Species: Aquilegia oxysepala
Database: MapMan bin assignment (PLAZA 5.0)
Identifier: 4.1.3.2.5.2.2
Parent bin: Amino acid metabolism > biosynthesis > pyruvate family > pyruvate-derived amino acids > leucine > isopropylmalate isomerase heterodimer

Genes assigned to this bin (2):
- Aqoxy7G00694
- Aqoxy7G00850
